Purine nucleotide biosynthesis in Providencia stuartii

Class: Purine metabolism. Proteins placed by automatic annotation (unreviewed entries).

Other members. Genes: purR (A3Q29_09940, A0A1S1HL66)
